One subsystem of 16bestgem Desmarestia herbacea MALE, a genome-scale metabolic model of Desmarestia herbacea: 3 reactions and 6 genes.

reaction | equation | compartment | EC | gene rule | PMID
2.7.8.11-RXN | a CDP-diacylglycerol + myo-inositol => a 1-phosphatidyl-1D-myo-inositol + CMP + H+ | cytosol | - | (D_herbacea_M_contig474_11476_1) or (D_herbacea_M_contig45_11084_1) or (D_herbacea_M_contig45_11084_1 and D_herbacea_M_contig474_11476_1) | -
CDP-diacylglycerol-L-serine O-phosphatidyltransferase | a CDP-diacylglycerol + L-serine => CMP + a phosphatidylserine + H+ | cytosol | - | (D_herbacea_M_contig18_4180_1) or (D_herbacea_M_contig22_5909_1) | -
L-1-phosphatidylethanolamine:L-serine phosphatidyltransferase | a phosphatidylethanolamine + L-serine <=> a phosphatidylserine + ethanolamine | cytosol | - | (D_herbacea_M_contig273_7435_1) or (D_herbacea_M_contig216_5717_1) or (D_herbacea_M_contig18_4180_1) | -

Genes: D_herbacea_M_contig474_11476_1, D_herbacea_M_contig45_11084_1, D_herbacea_M_contig18_4180_1, D_herbacea_M_contig22_5909_1, D_herbacea_M_contig273_7435_1, D_herbacea_M_contig216_5717_1

Subsystem: superpathway of phospholipid biosynthesis II (plants)